Ribosome - Niabella yanshanensis
KEGG pathway nyn03010
Organism: Niabella yanshanensis (Prokaryotes > Bacteria > Bacteroidota > Niabella)
Derived from the reference map by orthology, which does not show that the pathway is active here.
Class: Genetic Information Processing > Translation

## Genes
* rpsA (U0035_18115): 30S ribosomal protein S1 [K02945]
* rpsB (U0035_10470): 30S ribosomal protein S2 [K02967]
* rpsC (U0035_19955): 30S ribosomal protein S3 [K02982]
* rpsD (U0035_15780): 30S ribosomal protein S4 [K02986]
* rpsE (U0035_20010): 30S ribosomal protein S5 [K02988]
* rpsF (U0035_15905): 30S ribosomal protein S6 [K02990]
* rpsG (U0035_19890): 30S ribosomal protein S7 [K02992]
* rpsH (U0035_19995): 30S ribosomal protein S8 [K02994]
* rpsI (U0035_10475): 30S ribosomal protein S9 [K02996]
* rpsJ (U0035_19920): 30S ribosomal protein S10 [K02946]
* rpsK (U0035_15775): 30S ribosomal protein S11 [K02948]
* rpsL (U0035_19885): 30S ribosomal protein S12 [K02950]
* rpsM (U0035_15770): 30S ribosomal protein S13 [K02952]
* rpsN (U0035_19990): 30S ribosomal protein S14 [K02954]
* rpsO (U0035_21895): 30S ribosomal protein S15 [K02956]
* rpsP (U0035_11010): 30S ribosomal protein S16 [K02959]
* rpsQ (U0035_19970): 30S ribosomal protein S17 [K02961]
* rpsR (U0035_15900): 30S ribosomal protein S18 [K02963]
* rpsS (U0035_19945): 30S ribosomal protein S19 [K02965]
* rpsT (U0035_07950): 30S ribosomal protein S20 [K02968]
* rpsU (U0035_07425): 30S ribosomal protein S21 [K02970]
* rplA (U0035_09750): 50S ribosomal protein L1 [K02863]
* rplB (U0035_19940): 50S ribosomal protein L2 [K02886]
* rplC (U0035_19925): 50S ribosomal protein L3 [K02906]
* rplD (U0035_19930): 50S ribosomal protein L4 [K02926]
* rplE (U0035_19985): 50S ribosomal protein L5 [K02931]
* rplF (U0035_20000): 50S ribosomal protein L6 [K02933]
* rplL (U0035_09740): 50S ribosomal protein L7/L12 [K02935]
* rplI (U0035_15895): 50S ribosomal protein L9 [K02939]
* rplJ (U0035_09745): 50S ribosomal protein L10 [K02864]
* rplK (U0035_09755): 50S ribosomal protein L11 [K02867]
* rplM (U0035_10480): 50S ribosomal protein L13 [K02871]
* rplN (U0035_19975): 50S ribosomal protein L14 [K02874]
* rplO (U0035_20020): 50S ribosomal protein L15 [K02876]
* rplP (U0035_19960): 50S ribosomal protein L16 [K02878]
* rplR (U0035_20005): 50S ribosomal protein L18 [K02881]
* rplS (U0035_16245): 50S ribosomal protein L19 [K02884]
* rplT (U0035_09135): 50S ribosomal protein L20 [K02887]
* rplU (U0035_22520): 50S ribosomal protein L21 [K02888]
* rplV (U0035_19950): 50S ribosomal protein L22 [K02890]
* rplW (U0035_19935): 50S ribosomal protein L23 [K02892]
* rplX (U0035_19980): 50S ribosomal protein L24 [K02895]
* U0035_04070: 50S ribosomal protein L25 [K02897]
* rpmA (U0035_22515): 50S ribosomal protein L27 [K02899]
* rpmB (U0035_04990): 50S ribosomal protein L28 [K02902]
* rpmC (U0035_19965): 50S ribosomal protein L29 [K02904]
* rpmD (U0035_20015): 50S ribosomal protein L30 [K02907]
* U0035_20175: type B 50S ribosomal protein L31 [K02909]
* rpmF (U0035_05325): 50S ribosomal protein L32 [K02911]
* rpmG (U0035_04985): 50S ribosomal protein L33 [K02913]
* rpmH (U0035_11130): 50S ribosomal protein L34 [K02914]
* rpmI (U0035_09140): 50S ribosomal protein L35 [K02916]
* ykgO (U0035_15765): type B 50S ribosomal protein L36 [K02919]
